Carotenoid biosynthesis - Stutzerimonas chloritidismutans
KEGG pathway pchl00906
Organism: Stutzerimonas chloritidismutans (Prokaryotes > Bacteria > other Gammaproteobacteria > Stutzerimonas)
Derived from the reference map by orthology, which does not show that the pathway is active here.
Only part of this genome's gene assignments is listed here.
Class: Metabolism > Metabolism of terpenoids and polyketides

## Zeaxanthin biosynthesis, lycopene => beta-carotene => zeaxanthin (module M01045, complete in this genome)
1. Lycopene <=> gamma-Carotene (R05341, EC 5.5.1.19). Catalysed by lycopene beta-cyclase: crtY (LLJ08_02055).
2. gamma-Carotene <=> beta-Carotene (R03824, EC 5.5.1.19). Catalysed by lycopene beta-cyclase: crtY.
3. beta-Carotene => beta-Cryptoxanthin. Reaction R07558.
4. beta-Cryptoxanthin => Zeaxanthin. Reaction R07559.

## Further reactions
- delta-Carotene <=> alpha-Carotene (R06962, EC 5.5.1.19). Catalysed by lycopene beta-cyclase: crtY.
- all-trans-Neurosporene <=> beta-Zeacarotene (R04801, EC 5.5.1.19). Catalysed by lycopene beta-cyclase: crtY.
- beta-Zeacarotene <=> 7,8-Dihydro-beta-carotene (R07856, EC 5.5.1.19). Catalysed by lycopene beta-cyclase: crtY.

## Modules complete in this genome
- Zeaxanthin biosynthesis, lycopene => beta-carotene => zeaxanthin (M01045)
